MapMan bin: Lipid metabolism > sphingolipid biosynthesis > serine C-palmitoyltransferase complex
Species: Carpinus fangiana
Database: MapMan bin assignment (PLAZA 5.0)
Identifier: 5.4.1
Parent bin: Lipid metabolism > sphingolipid biosynthesis
Child terms with annotated genes: Lipid metabolism > sphingolipid biosynthesis > serine C-palmitoyltransferase complex > catalytic subunit LCB1 (2); Lipid metabolism > sphingolipid biosynthesis > serine C-palmitoyltransferase complex > catalytic subunit LCB2 (3)

Lipid metabolism > sphingolipid biosynthesis > serine C-palmitoyltransferase complex > catalytic subunit LCB1 (2):
- Cfa006516
- Cfa022805

Lipid metabolism > sphingolipid biosynthesis > serine C-palmitoyltransferase complex > catalytic subunit LCB2 (3):
- Cfa025927
- Cfa018729
- Cfa007178
